Polycyclic aromatic hydrocarbon degradation - Acidovorax sacchari
KEGG pathway asah00624
Organism: Acidovorax sacchari (Prokaryotes > Bacteria > Betaproteobacteria > Acidovorax)
Genes are placed on KEGG's reference pathway by orthology. The organism may not use every step.
Only part of this genome's gene assignments is listed here.
Class: Metabolism > Xenobiotics biodegradation and metabolism

[Reactions]
- 3,4-Dihydroxybenzoate => 3-Carboxy-cis,cis-muconate. 3,4-Dihydroxybenzoate + Oxygen <=> 3-Carboxy-cis,cis-muconate (R01631, EC 1.13.11.3). Catalysed by protocatechuate 3,4-dioxygenase, alpha subunit: pcaG (AVXHC19_18020); protocatechuate 3,4-dioxygenase, beta subunit: pcaH (AVXHC19_18030).
- Fluorene => Fluoren-9-ol. Fluorene + Oxygen + NADH + H+ <=> Fluoren-9-ol + NAD+ + H2O (R05422, EC 1.14.12.12, 1.14.12.-). Catalysed by naphthalene 1,2-dioxygenase ferredoxin reductase component: AVXHC19_02190.
- Fluorene => (+)-(3S,4R)-cis-3,4-Dihydroxy-3,4-dihydrofluorene. Fluorene + Oxygen + NADH + H+ <=> (+)-(3S,4R)-cis-3,4-Dihydroxy-3,4-dihydrofluorene + NAD+ (R05423, EC 1.14.12.12). Catalysed by naphthalene 1,2-dioxygenase ferredoxin reductase component: AVXHC19_02190.
- Anthracene => Anthracene-cis-1,2-dihydrodiol. Anthracene + Oxygen + NADH + H+ <=> Anthracene-cis-1,2-dihydrodiol + NAD+ (R07704, EC 1.14.12.12). Catalysed by naphthalene 1,2-dioxygenase ferredoxin reductase component: AVXHC19_02190.
- Benzo[a]pyrene => Benzo[a]pyrene-cis-9,10-dihydrodiol. Benzo[a]pyrene + Oxygen + NADH + H+ <=> Benzo[a]pyrene-cis-9,10-dihydrodiol + NAD+ (R09159, EC 1.14.12.12). Catalysed by naphthalene 1,2-dioxygenase ferredoxin reductase component: AVXHC19_02190.
